Organism: Novosphingobium olei. Proteins placed by automatic annotation (unreviewed entries).

Sub-pathway: dimethylallyl diphosphate from (2E)-4-hydroxy-3-methylbutenyl diphosphate
Step 1 of 1: 4-hydroxy-3-methylbut-2-enyl diphosphate reductase (EC 1.17.7.4). Genes: ispH (HHL27_02075, A0A7Y0BL45)
  dimethylallyl diphosphate + 2 oxidized [2Fe-2S]-[ferredoxin] + H2O = (2E)-4-hydroxy-3-methylbut-2-enyl diphosphate + 2 reduced [2Fe-2S]-[ferredoxin] + 2 H(+) [RHEA:24825]
  isopentenyl diphosphate + 2 oxidized [2Fe-2S]-[ferredoxin] + H2O = (2E)-4-hydroxy-3-methylbut-2-enyl diphosphate + 2 reduced [2Fe-2S]-[ferredoxin] + 2 H(+) [RHEA:24488]

Pathway: dimethylallyl diphosphate biosynthesis (isoprenoid biosynthesis) in Novosphingobium olei.
